UDP-alpha-D-glucuronate biosynthesis in Gloeophyllum trabeum ATCC 11539

Class: Nucleotide-sugar biosynthesis. Proteins placed by automatic annotation (unreviewed entries).

Sub-pathway: UDP-alpha-D-glucuronate from UDP-alpha-D-glucose
Step 1 of 1: UDP-glucose 6-dehydrogenase (EC 1.1.1.22). Genes: GLOTRDRAFT_80967 (S7RHA1)
  UDP-alpha-D-glucose + 2 NAD(+) + H2O = UDP-alpha-D-glucuronate + 2 NADH + 3 H(+) [RHEA:23596]
